EMBL GEMs Salegentibacter salegens ACAM 48: Pentose phosphate pathway
Organism: Salegentibacter salegens ACAM 48
11 reactions and 14 genes.
The model file names no subsystems; reactions are grouped by the subsystem or pathway that their identifiers have in BiGG, VMH, KEGG or MetaCyc, so a group may be only a fragment of its pathway.

1. 2-dehydro-3-deoxy-phosphogluconate aldolase (EDA), EC 4.1.2.55
   2-Dehydro-3-deoxy-D-gluconate 6-phosphate -> Glyceraldehyde 3-phosphate + Pyruvate  (cytosol)
   Genes: WP_079733898.1 or WP_079735470.1

2. Transaldolase (TALA), EC 2.2.1.2
   Glyceraldehyde 3-phosphate + Sedoheptulose 7-phosphate <-> D-Erythrose 4-phosphate + D-Fructose 6-phosphate  (cytosol)
   Genes: WP_079734478.1

3. Sedoheptulose 1,7-bisphosphate D-glyceraldehyde-3-phosphate-lyase (FBA3), EC 4.1.2.13
   Sedoheptulose 1,7-bisphosphate <-> Dihydroxyacetone phosphate + D-Erythrose 4-phosphate  (cytosol)
   Genes: WP_079734850.1 or WP_079736194.1

4. Transketolase (TKT2), EC 2.2.1.1
   D-Erythrose 4-phosphate + D-Xylulose 5-phosphate <-> D-Fructose 6-phosphate + Glyceraldehyde 3-phosphate  (cytosol)
   Genes: (WP_079734650.1 and WP_079734651.1) or (WP_079734650.1 and WP_079735834.1)

5. Transketolase (TKT1), EC 2.2.1.1
   Alpha-D-Ribose 5-phosphate + D-Xylulose 5-phosphate <-> Glyceraldehyde 3-phosphate + Sedoheptulose 7-phosphate  (cytosol)
   Genes: (WP_079734650.1 and WP_079734651.1) or (WP_079734650.1 and WP_079735834.1)

6. Phosphofructokinase (s7p) (PFK_3), EC 2.7.1.11
   ATP + Sedoheptulose 7-phosphate -> ADP + H+ + Sedoheptulose 1,7-bisphosphate  (cytosol)
   Genes: WP_079736430.1

7. Beta-D-Glucose-6-phosphate NADP+ 1-oxoreductase (G6PBDH), EC 1.1.1.49
   NADP+ + Beta D glucose 6 phosphate -> 6-phospho-D-glucono-1,5-lactone + H+ + NADPH  (cytosol)

8. 6-phosphogluconolactonase (PGL), EC 3.1.1.31
   6-phospho-D-glucono-1,5-lactone + H2O -> 6-Phospho-D-gluconate + H+  (cytosol)
   Genes: WP_079734952.1

9. Phosphogluconate dehydrogenase (GND), EC 1.1.1.44
   6-Phospho-D-gluconate + NADP+ -> CO2 + NADPH + D-Ribulose 5-phosphate  (cytosol)
   Genes: WP_079734008.1

10. Ribulose 5-phosphate 3-epimerase (RPE), EC 5.1.3.1
   D-Ribulose 5-phosphate <-> D-Xylulose 5-phosphate  (cytosol)
   Genes: WP_079734856.1 or WP_079734906.1

11. Ribose-5-phosphate isomerase (RPI), EC 5.3.1.6
   Alpha-D-Ribose 5-phosphate <-> D-Ribulose 5-phosphate  (cytosol)
   Genes: WP_079736600.1